Thiamine diphosphate biosynthesis in Larkinella punicea

Class: Cofactor biosynthesis. Proteins placed by automatic annotation (unreviewed entries).

Sub-pathway: 4-methyl-5-(2-phosphoethyl)-thiazole from 5-(2-hydroxyethyl)-4-methylthiazole
Step 1 of 1: hydroxyethylthiazole kinase (EC 2.7.1.50). Genes: thiM (DUE52_30085, A0A368JDQ1)
  5-(2-hydroxyethyl)-4-methylthiazole + ATP = 4-methyl-5-(2-phosphooxyethyl)-thiazole + ADP + H(+) [RHEA:24212]

Sub-pathway: thiamine phosphate from 4-amino-2-methyl-5-diphosphomethylpyrimidine and 4-methyl-5-(2-phosphoethyl)-thiazole
Step 1 of 1: thiamine phosphate synthase (EC 2.5.1.3). Genes: thiE (DUE52_30090, A0A368JDP3)
  2-(2-carboxy-4-methylthiazol-5-yl)ethyl phosphate + 4-amino-2-methyl-5-(diphosphooxymethyl)pyrimidine + 2 H(+) = thiamine phosphate + CO2 + diphosphate [RHEA:47848]
  4-methyl-5-(2-phosphooxyethyl)-thiazole + 4-amino-2-methyl-5-(diphosphooxymethyl)pyrimidine + H(+) = thiamine phosphate + diphosphate [RHEA:22328]
  2-[(2R,5Z)-2-carboxy-4-methylthiazol-5(2H)-ylidene]ethyl phosphate + 4-amino-2-methyl-5-(diphosphooxymethyl)pyrimidine + 2 H(+) = thiamine phosphate + CO2 + diphosphate [RHEA:47844]

Sub-pathway: thiamine diphosphate from thiamine phosphate
Step 1 of 1: thiamine-phosphate kinase (EC 2.7.4.16). Genes: thiL (DUE52_02425, A0A368JUU0)
  thiamine phosphate + ATP = thiamine diphosphate + ADP [RHEA:15913]

Not placed at a step:
Member: aminopyrimidine aminohydrolase (EC 3.5.99.2). Genes: tenA (DUE52_30100, A0A368JE33)
  4-amino-5-aminomethyl-2-methylpyrimidine + H2O = 4-amino-5-hydroxymethyl-2-methylpyrimidine + NH4(+) [RHEA:31799]
  thiamine + H2O = 5-(2-hydroxyethyl)-4-methylthiazole + 4-amino-5-hydroxymethyl-2-methylpyrimidine + H(+) [RHEA:17509]
